# Amino acid metabolism > degradation > aromatic amino acid

Organism: Chlamydomonas reinhardtii
Source: MapMan bin assignment (PLAZA 5.0)

Amino acid metabolism > degradation > aromatic amino acid > aromatic-amino-acid aminotransferase (1):
CHLRE_01g051800v5

Amino acid metabolism > degradation > aromatic amino acid > aromatic amino acid hydroxylase (AAH) (1):
CHLRE_01g029250v5

Amino acid metabolism > degradation > aromatic amino acid > aromatic amino acid decarboxylase (1):
- CHLRE_01g028423v5 (uncharacterized protein)

Amino acid metabolism > degradation > aromatic amino acid > tyrosine (2):
- CHLRE_02g091200v5 (uncharacterized protein)
- CHLRE_17g732802v5 (uncharacterized protein)

Identifier: 4.2.8
Parent bin: Amino acid metabolism > degradation
Child terms with annotated genes: Amino acid metabolism > degradation > aromatic amino acid > aromatic-amino-acid aminotransferase (1); Amino acid metabolism > degradation > aromatic amino acid > aromatic amino acid hydroxylase (AAH) (1); Amino acid metabolism > degradation > aromatic amino acid > aromatic amino acid decarboxylase (1); Amino acid metabolism > degradation > aromatic amino acid > tyrosine (2)
